Pathway: Phosphonate and phosphinate metabolism - Rhynchophorus ferrugineus (red palm weevil)
KEGG pathway rfg00440
Organism: Rhynchophorus ferrugineus (red palm weevil) (Eukaryotes > Animals > Insects > Coleoptera)
Derived from the reference map by orthology, which does not show that the pathway is active here.
Class: Metabolism > Metabolism of other amino acids

[Reactions]
  CMP-2-aminoethylphosphonate => Diacylglyceryl-2-aminoethylphosphonate. CMP-2-aminoethylphosphonate + 1,2-Diacyl-sn-glycerol <=> CMP + Diacylglyceryl-2-aminoethylphosphonate (R04920, EC 2.7.8.1). Catalysed by ethanolaminephosphotransferase: 143201728, bbc (143204533).
  N-Trimethyl-2-aminoethylphosphonate => CMP-N-trimethyl-2-aminoethylphosphonate. CTP + N-Trimethyl-2-aminoethylphosphonate <=> Diphosphate + CMP-N-trimethyl-2-aminoethylphosphonate (R02590, EC 2.7.7.15). Catalysed by choline-phosphate cytidylyltransferase: 143192922.
